Organism: Bacteriovorax stolpii DSM 12778, genome GCF_002872415.1 (Bdellovibrionota); 1 of 4 orthologous groups of one pathway present.

- ProC, Pyrroline-5-carboxylate reductase (COG0345; EC 1.5.1.2): C0V70_RS10740 (WP_102243859.1, 260 aa)
  (1) L-proline + NAD(+) = (S)-1-pyrroline-5-carboxylate + NADH + 2 H(+). (2) L-proline + NADP(+) = (S)-1-pyrroline-5-carboxylate + NADPH + 2 H(+)
Not found in this genome: ProB (COG0263), ProA (COG0014), OCDMu (COG2423)

Pathway or system: Proline biosynthesis.
